Organism: Cricetibacter osteomyelitidis. Proteins placed by automatic annotation (unreviewed entries).

Sub-pathway: 2-amino-4-hydroxy-6-hydroxymethyl-7,8-dihydropteridine diphosphate from 7,8-dihydroneopterin triphosphate
Step 3 of 4: dihydroneopterin aldolase (EC 4.1.2.25); 7,8-dihydroneopterin epimerase (EC 5.1.99.8). Genes: EDC44_1397 (A0A4R2SPW5)
  7,8-dihydroneopterin = 6-hydroxymethyl-7,8-dihydropterin + glycolaldehyde [RHEA:10540]
  7,8-dihydroneopterin = 7,8-dihydromonapterin [RHEA:45328]

Sub-pathway: 7,8-dihydrofolate from 2-amino-4-hydroxy-6-hydroxymethyl-7,8-dihydropteridine diphosphate and 4-aminobenzoate
Step 1 of 2: dihydropteroate synthase (EC 2.5.1.15). Genes: EDC44_11427 (A0A4R2T1V6)
  (7,8-dihydropterin-6-yl)methyl diphosphate + 4-aminobenzoate = 7,8-dihydropteroate + diphosphate [RHEA:19949]
Step 2 of 2: tetrahydrofolate synthase (EC 6.3.2.17); dihydrofolate synthase (EC 6.3.2.12). Genes: EDC44_11460 (A0A4R2SWG4)
  (6S)-5,6,7,8-tetrahydrofolyl-(gamma-L-Glu)(n) + L-glutamate + ATP = (6S)-5,6,7,8-tetrahydrofolyl-(gamma-L-Glu)(n+1) + ADP + phosphate + H(+) [RHEA:10580]
  7,8-dihydropteroate + L-glutamate + ATP = 7,8-dihydrofolate + ADP + phosphate + H(+) [RHEA:23584]
  10-formyltetrahydrofolyl-(gamma-L-Glu)(n) + L-glutamate + ATP = 10-formyltetrahydrofolyl-(gamma-L-Glu)(n+1) + ADP + phosphate + H(+) [RHEA:51904]
  (6R)-5,10-methylenetetrahydrofolyl-(gamma-L-Glu)(n) + L-glutamate + ATP = (6R)-5,10-methylenetetrahydrofolyl-(gamma-L-Glu)(n+1) + ADP + phosphate + H(+) [RHEA:51912]

Sub-pathway: 5,6,7,8-tetrahydrofolate from 7,8-dihydrofolate
Step 1 of 1: dihydrofolate reductase (EC 1.5.1.3). Genes: EDC44_11275 (A0A4R2T1L0)
  (6S)-5,6,7,8-tetrahydrofolate + NADP(+) = 7,8-dihydrofolate + NADPH + H(+) [RHEA:15009]

Not placed at a step:
Other members. Genes: EDC44_10113 (A0A4R2TRH2)

Pathway: tetrahydrofolate biosynthesis (cofactor biosynthesis) in Cricetibacter osteomyelitidis.
